Metabolism and regulation (part 2 of 2)

Organism: Triticum aestivum
Source: Plant Reactome R-TAE-2744345; GO: metabolic process (GO:0008152)

Inferred computationally, by protein orthology, from the curated rice pathway; names of forms and residue numbers follow that pathway's proteins.

Genes, continued: LOC123176496, LOC123177414, LOC123178000, LOC123179107, LOC123179730, LOC123179822, LOC123179826, LOC123179856, LOC123180007, LOC123180011, LOC123180029, LOC123180060, LOC123180118, LOC123180177, LOC123180205, LOC123180227, LOC123180232, LOC123180289, LOC123180290, LOC123180471, LOC123180520, LOC123180545, LOC123180651, LOC123180675, LOC123180975, LOC123180992, LOC123181002, LOC123181066, LOC123181091, LOC123181159, LOC123181180, LOC123181205, LOC123181246, LOC123181296, LOC123181418, LOC123181434, LOC123181467, LOC123181474, LOC123181483, LOC123181491, LOC123181494, LOC123181586, LOC123181598, LOC123181604, LOC123181610, LOC123181612, LOC123181644, LOC123181653, LOC123181728, LOC123181902, LOC123181943, LOC123181987, LOC123181992, LOC123182113, LOC123182128, LOC123182179, LOC123182224, LOC123182268, LOC123182362, LOC123182452, LOC123182627, LOC123182645, LOC123182766, LOC123182767, LOC123182790, LOC123182802, LOC123182892, LOC123182998, LOC123183047, LOC123183053, LOC123183071, LOC123183095, LOC123183154, LOC123183216, LOC123183230, LOC123183233, LOC123183265, LOC123183299, LOC123183324, LOC123183410, LOC123184179, LOC123184208, LOC123184282, LOC123184294, LOC123184297, LOC123184298, LOC123184300, LOC123184301, LOC123184302, LOC123184304, LOC123184392, LOC123184393, LOC123184397, LOC123184512, LOC123184563, LOC123184629, LOC123184683, LOC123184810, LOC123184976, LOC123185133, LOC123185184, LOC123185464, LOC123185493, LOC123185796, LOC123185822, LOC123186026, LOC123186045, LOC123186248, LOC123186261, LOC123186363, LOC123186364, LOC123186365, LOC123186393, LOC123186578, LOC123186692, LOC123186728, LOC123186733, LOC123186873, LOC123186993, LOC123187050, LOC123187055, LOC123187057, LOC123187086, LOC123187089, LOC123187158, LOC123187224, LOC123187256, LOC123187281, LOC123187295, LOC123187312, LOC123187329, LOC123187343, LOC123187386, LOC123187416, LOC123187424, LOC123187455, LOC123187500, LOC123187543, LOC123187571, LOC123187632, LOC123187649, LOC123187785, LOC123187864, LOC123187908, LOC123187932, LOC123187942, LOC123187957, LOC123187965, LOC123188019, LOC123188078, LOC123188104, LOC123188176, LOC123188342, LOC123188394, LOC123188410, LOC123188416, LOC123188534, LOC123188559, LOC123188573, LOC123188587, LOC123188686, LOC123188736, LOC123188770, LOC123188780, LOC123188854, LOC123188950, LOC123188966, LOC123189027, LOC123189081, LOC123189134, LOC123189255, LOC123189292, LOC123189371, LOC123189447, LOC123189455, LOC123189460, LOC123189472, LOC123189536, LOC123189649, LOC123189760, LOC123189823, LOC123189864, LOC123189866, LOC123189877, LOC123189878, LOC123189879, LOC123189880, LOC123189889, LOC123189916, LOC123189961, LOC123189972, LOC123189996, LOC123190006, LOC123190013, LOC123190014, LOC123190070, LOC123190088, LOC123190133, LOC123190139, LOC123190141, LOC123190180, LOC123190441, LOC123190480, LOC123190483, LOC123190488, LOC123190496, LOC123190497, LOC123190536, LOC123190542, LOC123190560, LOC123190618, LOC123190626, LOC123190642, LOC123190672, LOC123190676, LOC123190758, LOC123190759, LOC123190760, LOC123190794, LOC123190811, LOC123190842, LOC123190849, LOC123190869, LOC123190947, LOC123191059, LOC123191075, LOC123191096, LOC123191225, LOC123191353, LOC123191449, LOC542785, LOC542786, LOC542808, LOC542819, LOC542824, LOC542831, LOC542837, LOC542856, LOC542866, LOC542872, LOC542875, LOC542878, LOC542884, LOC542890, LOC542903, LOC542926, LOC542948, LOC542971, LOC542972, LOC542974, LOC542986, LOC543008, LOC543030, LOC543056, LOC543057, LOC543063, LOC543101, LOC543104, LOC543130, LOC543151, LOC543167, LOC543168, LOC543179, LOC543189, LOC543217, LOC543218, LOC543224, LOC543237, LOC543248, LOC543249, LOC543278, LOC543299, LOC543331, LOC543332, LOC543348, LOC543355, LOC543357, LOC543378, LOC543390, LOC543395, LOC543452, LOC543461, LOC543471, LOC543484, LOC606345, LOC606347, LOC606348, LOC606368, LOC606397, LOC780568, LOC780587, LOC780594, LOC780596, LOC780608, LOC780621, LOC780622, LOC780688, OMT1, PEAMT1, PSD2, RBCS, RHT1, SAHH, TraesARI2A03G00784070, TraesARI2B03G01042270, TraesARI3A03G01486520, TraesARI6B03G03457230, TraesARI6D03G03714430, TraesCS1A02G019900, TraesCS1A02G032100, TraesCS1A02G032300, TraesCS1A02G037700, TraesCS1A02G066400, TraesCS1A02G091300, TraesCS1A02G094900, TraesCS1A02G116200, TraesCS1A02G151000, TraesCS1A02G164000, TraesCS1A02G193200, TraesCS1A02G196100, TraesCS1A02G203800, TraesCS1A02G204700, TraesCS1A02G206900, TraesCS1A02G208400, TraesCS1A02G208500, TraesCS1A02G209100, TraesCS1A02G210400, TraesCS1A02G251000, TraesCS1A02G268400, TraesCS1A02G270300, TraesCS1A02G328800, TraesCS1A02G353300, TraesCS1A02G369200, TraesCS1A02G370100, TraesCS1A02G371900, TraesCS1A02G407500, TraesCS1A02G415700, TraesCS1A02G416000, TraesCS1A02G442200, TraesCS1B02G040000, TraesCS1B02G040100, TraesCS1B02G040200, TraesCS1B02G040300, TraesCS1B02G040500, TraesCS1B02G041000, TraesCS1B02G054000, TraesCS1B02G085100, TraesCS1B02G107000, TraesCS1B02G115200, TraesCS1B02G119100, TraesCS1B02G190400, TraesCS1B02G195800, TraesCS1B02G209100, TraesCS1B02G210700, TraesCS1B02G217600, TraesCS1B02G222400, TraesCS1B02G222500, TraesCS1B02G224300, TraesCS1B02G249600, TraesCS1B02G261600, TraesCS1B02G266500, TraesCS1B02G269500, TraesCS1B02G362200, TraesCS1B02G387900, TraesCS1B02G391900, TraesCS1B02G404000, TraesCS1B02G411100, TraesCS1B02G418400, TraesCS1B02G419100, TraesCS1B02G442300, TraesCS1B02G449700, TraesCS1B02G452100, TraesCS1D02G033600, TraesCS1D02G033800, TraesCS1D02G039300, TraesCS1D02G049700, TraesCS1D02G099900, TraesCS1D02G150400, TraesCS1D02G164800, TraesCS1D02G186500, TraesCS1D02G188500, TraesCS1D02G192900, TraesCS1D02G207200, TraesCS1D02G208000, TraesCS1D02G211600, TraesCS1D02G258900, TraesCS1D02G259800, TraesCS1D02G345400, TraesCS1D02G350600, TraesCS1D02G359500, TraesCS1D02G366700, TraesCS1D02G375600, TraesCS1D02G378600, TraesCS1D02G389300, TraesCS1D02G399000, TraesCS1D02G419800, TraesCS1D02G425100, TraesCS1D02G430300, TraesCS2A02G005200, TraesCS2A02G032500, TraesCS2A02G035700, TraesCS2A02G044900, TraesCS2A02G066900, TraesCS2A02G071000, TraesCS2A02G075200, TraesCS2A02G076500, TraesCS2A02G088400, TraesCS2A02G095700, TraesCS2A02G099900, TraesCS2A02G121200, TraesCS2A02G168200, TraesCS2A02G170300, TraesCS2A02G174400, TraesCS2A02G196400, TraesCS2A02G196700, TraesCS2A02G214200, TraesCS2A02G250600, TraesCS2A02G260200, TraesCS2A02G286200, TraesCS2A02G310300, TraesCS2A02G315100, TraesCS2A02G344600, TraesCS2A02G354500, TraesCS2A02G355400, TraesCS2A02G360600, TraesCS2A02G372900, TraesCS2A02G429600, TraesCS2A02G506500, TraesCS2A02G511900, TraesCS2A02G524900, TraesCS2A02G525200, TraesCS2A02G547800, TraesCS2A02G552200, TraesCS2A02G565400, TraesCS2A02G587900, TraesCS2B02G020100, TraesCS2B02G038600, TraesCS2B02G040900, TraesCS2B02G041000, TraesCS2B02G046500, TraesCS2B02G048700, TraesCS2B02G049400, TraesCS2B02G053600, TraesCS2B02G090100, TraesCS2B02G099500, TraesCS2B02G104000, TraesCS2B02G107200, TraesCS2B02G111100, TraesCS2B02G114700, TraesCS2B02G152900, TraesCS2B02G181900, TraesCS2B02G194600, TraesCS2B02G196600, TraesCS2B02G200900, TraesCS2B02G268400, TraesCS2B02G273500, TraesCS2B02G281700, TraesCS2B02G290400, TraesCS2B02G297800, TraesCS2B02G302900, TraesCS2B02G337500, TraesCS2B02G342200, TraesCS2B02G346000, TraesCS2B02G372900, TraesCS2B02G398100, TraesCS2B02G398300, TraesCS2B02G416100, TraesCS2B02G433800, TraesCS2B02G445400, TraesCS2B02G450100, TraesCS2B02G450200, TraesCS2B02G469200, TraesCS2B02G491700, TraesCS2B02G494400, TraesCS2B02G528300, TraesCS2B02G534800, TraesCS2B02G554900, TraesCS2B02G578500, TraesCS2B02G583600, TraesCS2B02G595300, TraesCS2B02G613200, TraesCS2B02G614600, TraesCS2B02G628900, TraesCS2D02G027800, TraesCS2D02G029400, TraesCS2D02G069500, TraesCS2D02G076000, TraesCS2D02G086000, TraesCS2D02G094200, TraesCS2D02G098000, TraesCS2D02G099400, TraesCS2D02G132900, TraesCS2D02G170400, TraesCS2D02G175600, TraesCS2D02G175900, TraesCS2D02G181700, TraesCS2D02G204400, TraesCS2D02G204700, TraesCS2D02G218700, TraesCS2D02G220000, TraesCS2D02G226500, TraesCS2D02G234500, TraesCS2D02G240900, TraesCS2D02G249800, TraesCS2D02G254400, TraesCS2D02G255500, TraesCS2D02G279300, TraesCS2D02G313400, TraesCS2D02G314900, TraesCS2D02G322900, TraesCS2D02G352900, TraesCS2D02G375600, TraesCS2D02G427200, TraesCS2D02G471400, TraesCS2D02G471500, TraesCS2D02G527800, TraesCS2D02G528100, TraesCS2D02G530600, TraesCS2D02G548900, TraesCS2D02G565300, TraesCS2D02G573400, TraesCS2D02G575800, TraesCS2D02G577800, TraesCS3A02G001700, TraesCS3A02G020300, TraesCS3A02G037800, TraesCS3A02G067700, TraesCS3A02G074100, TraesCS3A02G077000, TraesCS3A02G083600, TraesCS3A02G099300, TraesCS3A02G102100, TraesCS3A02G106600, TraesCS3A02G109200, TraesCS3A02G124700, TraesCS3A02G136500, TraesCS3A02G145300, TraesCS3A02G158600, TraesCS3A02G228600, TraesCS3A02G230200, TraesCS3A02G234800, TraesCS3A02G240600, TraesCS3A02G248700, TraesCS3A02G254300, TraesCS3A02G259700, TraesCS3A02G298200, TraesCS3A02G305400, TraesCS3A02G306600, TraesCS3A02G316700, TraesCS3A02G327800, TraesCS3A02G338200, TraesCS3A02G367500, TraesCS3A02G391100, TraesCS3A02G410800, TraesCS3A02G445200, TraesCS3A02G466400, TraesCS3A02G506300, TraesCS3A02G506700, TraesCS3A02G507200, TraesCS3A02G511200, TraesCS3A02G511500, TraesCS3A02G517800, TraesCS3A02G520600, TraesCS3B02G000300, TraesCS3B02G000700, TraesCS3B02G016900, TraesCS3B02G025200, TraesCS3B02G027800, TraesCS3B02G042300, TraesCS3B02G052900, TraesCS3B02G053900, TraesCS3B02G068000, TraesCS3B02G080200, TraesCS3B02G091200, TraesCS3B02G115500, TraesCS3B02G119800, TraesCS3B02G120000, TraesCS3B02G143300, TraesCS3B02G144800, TraesCS3B02G159900, TraesCS3B02G185400, TraesCS3B02G186100, TraesCS3B02G228500, TraesCS3B02G256000, TraesCS3B02G258500, TraesCS3B02G268700, TraesCS3B02G277600, TraesCS3B02G286300, TraesCS3B02G288700, TraesCS3B02G292900, TraesCS3B02G369800, TraesCS3B02G392000, TraesCS3B02G422900, TraesCS3B02G440400, TraesCS3B02G461800, TraesCS3B02G540800, TraesCS3B02G573900, TraesCS3B02G574500, TraesCS3B02G580000, TraesCS3B02G580100, TraesCS3B02G580500, TraesCS3D02G019200, TraesCS3D02G036600, TraesCS3D02G067500, TraesCS3D02G082600, TraesCS3D02G083400, TraesCS3D02G102200, TraesCS3D02G108700, TraesCS3D02G125800, TraesCS3D02G126000, TraesCS3D02G126400, TraesCS3D02G126500, TraesCS3D02G137200, TraesCS3D02G160300, TraesCS3D02G166300, TraesCS3D02G173300, TraesCS3D02G223100, TraesCS3D02G224000, TraesCS3D02G241000, TraesCS3D02G245400, TraesCS3D02G248800, TraesCS3D02G251100, TraesCS3D02G255200, TraesCS3D02G259800, TraesCS3D02G266400, TraesCS3D02G291200, TraesCS3D02G292100, TraesCS3D02G295300, TraesCS3D02G300200, TraesCS3D02G303900, TraesCS3D02G319700, TraesCS3D02G331700, TraesCS3D02G333100, TraesCS3D02G360400, TraesCS3D02G420300, TraesCS3D02G437600, TraesCS3D02G438100, TraesCS3D02G483400, TraesCS3D02G503900, TraesCS3D02G504000, TraesCS3D02G513700, TraesCS3D02G514200, TraesCS3D02G514700, TraesCS3D02G519300, TraesCS3D02G545100, TraesCS4A02G020400, TraesCS4A02G020900, TraesCS4A02G039600, TraesCS4A02G062700, TraesCS4A02G089500, TraesCS4A02G104700, TraesCS4A02G104800, TraesCS4A02G106300, TraesCS4A02G106500, TraesCS4A02G106600, TraesCS4A02G109300, TraesCS4A02G110900, TraesCS4A02G116000, TraesCS4A02G120100, TraesCS4A02G120300, TraesCS4A02G129400, TraesCS4A02G142000, TraesCS4A02G163700, TraesCS4A02G187500, TraesCS4A02G204000, TraesCS4A02G204900, TraesCS4A02G236400, TraesCS4A02G237000, TraesCS4A02G249400, TraesCS4A02G251600, TraesCS4A02G257700, TraesCS4A02G264600, TraesCS4A02G266700, TraesCS4A02G285900, TraesCS4A02G294200, TraesCS4A02G314500, TraesCS4A02G314600, TraesCS4A02G341600, TraesCS4A02G344100, TraesCS4A02G376700, TraesCS4A02G389300, TraesCS4A02G390300, TraesCS4A02G409300, TraesCS4A02G433000, TraesCS4A02G457100, TraesCS4A02G466700, TraesCS4A02G470200, TraesCS4A02G470500, TraesCS4A02G492600, TraesCS4B02G041100, TraesCS4B02G047600, TraesCS4B02G062800, TraesCS4B02G067600, TraesCS4B02G078600, TraesCS4B02G107800, TraesCS4B02G108600, TraesCS4B02G131400, TraesCS4B02G135000, TraesCS4B02G135800, TraesCS4B02G197700, TraesCS4B02G199200, TraesCS4B02G213500, TraesCS4B02G235100, TraesCS4B02G265900, TraesCS4B02G289200, TraesCS4B02G317700, TraesCS4B02G335100, TraesCS4B02G353100, TraesCS4B02G360100, TraesCS4B02G360300, TraesCS4B02G373200, TraesCS4B02G384600, TraesCS4B02G385300, TraesCS4B02G385700, TraesCS4B02G391200, TraesCS4B02G393700, TraesCS4B02G396200, TraesCS4D02G047300, TraesCS4D02G047500, TraesCS4D02G064200, TraesCS4D02G076600, TraesCS4D02G103300, TraesCS4D02G105700, TraesCS4D02G120100, TraesCS4D02G130600, TraesCS4D02G198200, TraesCS4D02G206000, TraesCS4D02G215400, TraesCS4D02G232200, TraesCS4D02G304000, TraesCS4D02G314300, TraesCS4D02G327300, TraesCS4D02G347100, TraesCS4D02G347300, TraesCS4D02G347900, TraesCS4D02G348500, TraesCS4D02G359400, TraesCS4D02G364000, TraesCS5A02G002200, TraesCS5A02G002700, TraesCS5A02G004500, TraesCS5A02G004700, TraesCS5A02G006000, TraesCS5A02G009400, TraesCS5A02G021600, TraesCS5A02G022200, TraesCS5A02G024900, TraesCS5A02G032800, TraesCS5A02G052200, TraesCS5A02G058600, TraesCS5A02G092800, TraesCS5A02G099200, TraesCS5A02G101200, TraesCS5A02G102000, TraesCS5A02G117700, TraesCS5A02G131000, TraesCS5A02G131200, TraesCS5A02G169400, TraesCS5A02G169600, TraesCS5A02G176800, TraesCS5A02G183100, TraesCS5A02G186000, TraesCS5A02G251390, TraesCS5A02G252800, TraesCS5A02G265700, TraesCS5A02G267300, TraesCS5A02G269300, TraesCS5A02G281600, TraesCS5A02G306400, TraesCS5A02G354300, TraesCS5A02G356100, TraesCS5A02G367800, TraesCS5A02G374000, TraesCS5A02G416300, TraesCS5A02G427900, TraesCS5A02G428000, TraesCS5A02G436300, TraesCS5A02G440700, TraesCS5A02G440900, TraesCS5A02G441300, TraesCS5A02G455000, TraesCS5A02G459400, TraesCS5A02G465100, TraesCS5A02G496600, TraesCS5A02G501900, TraesCS5A02G522100, TraesCS5A02G524300, TraesCS5A02G557200, TraesCS5B02G001800, TraesCS5B02G018700, TraesCS5B02G022300, TraesCS5B02G022800, TraesCS5B02G033000, TraesCS5B02G058500, TraesCS5B02G065400, TraesCS5B02G104500, TraesCS5B02G109900, TraesCS5B02G137400, TraesCS5B02G141000, TraesCS5B02G154400, TraesCS5B02G166200, TraesCS5B02G166400, TraesCS5B02G173100, TraesCS5B02G174600, TraesCS5B02G181300, TraesCS5B02G184100, TraesCS5B02G189200, TraesCS5B02G193400, TraesCS5B02G200800, TraesCS5B02G202200, TraesCS5B02G251300, TraesCS5B02G251500, TraesCS5B02G265400, TraesCS5B02G266100, TraesCS5B02G267800, TraesCS5B02G298400, TraesCS5B02G306600, TraesCS5B02G315700, TraesCS5B02G336100, TraesCS5B02G370000, TraesCS5B02G375900, TraesCS5B02G395100, TraesCS5B02G429600, TraesCS5B02G429900, TraesCS5B02G444300, TraesCS5B02G445100, TraesCS5B02G464000, TraesCS5B02G468300, TraesCS5B02G468400, TraesCS5B02G487600, TraesCS5B02G533000, TraesCS5D02G002800, TraesCS5D02G006200, TraesCS5D02G006500, TraesCS5D02G027600, TraesCS5D02G031300, TraesCS5D02G034900, TraesCS5D02G043600, TraesCS5D02G069300, TraesCS5D02G113000, TraesCS5D02G139700, TraesCS5D02G153600, TraesCS5D02G161500, TraesCS5D02G174000, TraesCS5D02G180100, TraesCS5D02G188200, TraesCS5D02G191100, TraesCS5D02G201200, TraesCS5D02G202800, TraesCS5D02G232400, TraesCS5D02G235400, TraesCS5D02G272900, TraesCS5D02G290900, TraesCS5D02G321100, TraesCS5D02G324600, TraesCS5D02G341800, TraesCS5D02G361600, TraesCS5D02G383500, TraesCS5D02G435900, TraesCS5D02G448200, TraesCS5D02G448400, TraesCS5D02G514400, TraesCS6A02G012600, TraesCS6A02G023100, TraesCS6A02G023200, TraesCS6A02G041800, TraesCS6A02G063200, TraesCS6A02G071400, TraesCS6A02G099200, TraesCS6A02G112800, TraesCS6A02G140100, TraesCS6A02G144800, TraesCS6A02G151100, TraesCS6A02G156000, TraesCS6A02G157500, TraesCS6A02G160100, TraesCS6A02G160500, TraesCS6A02G163200, TraesCS6A02G166000, TraesCS6A02G167300, TraesCS6A02G187800, TraesCS6A02G198200, TraesCS6A02G201400, TraesCS6A02G213300, TraesCS6A02G218300, TraesCS6A02G222700, TraesCS6A02G232600, TraesCS6A02G240800, TraesCS6A02G247900, TraesCS6A02G279400, TraesCS6A02G280100, TraesCS6A02G280700, TraesCS6A02G281300, TraesCS6A02G288000, TraesCS6A02G308600, TraesCS6A02G315300, TraesCS6A02G317500, TraesCS6A02G343100, TraesCS6A02G364100, TraesCS6A02G373300, TraesCS6A02G388400, TraesCS6A02G405200, TraesCS6B02G014400, TraesCS6B02G020800, TraesCS6B02G087100, TraesCS6B02G087200, TraesCS6B02G118300, TraesCS6B02G141400, TraesCS6B02G168600, TraesCS6B02G173000, TraesCS6B02G179200, TraesCS6B02G179400, TraesCS6B02G183600, TraesCS6B02G186100, TraesCS6B02G190900, TraesCS6B02G191300, TraesCS6B02G194700, TraesCS6B02G216800, TraesCS6B02G227300, TraesCS6B02G235000, TraesCS6B02G243700, TraesCS6B02G245100, TraesCS6B02G249400, TraesCS6B02G258600, TraesCS6B02G260500, TraesCS6B02G274800, TraesCS6B02G276800, TraesCS6B02G278100, TraesCS6B02G281600, TraesCS6B02G283900, TraesCS6B02G299700, TraesCS6B02G307900, TraesCS6B02G308800, TraesCS6B02G309500, TraesCS6B02G315100, TraesCS6B02G317400, TraesCS6B02G337300, TraesCS6B02G350600, TraesCS6B02G423000, TraesCS6B02G423100, TraesCS6D02G015200, TraesCS6D02G026500, TraesCS6D02G061600, TraesCS6D02G069600, TraesCS6D02G133800, TraesCS6D02G141300, TraesCS6D02G146000, TraesCS6D02G152200, TraesCS6D02G155800, TraesCS6D02G178300, TraesCS6D02G183400, TraesCS6D02G187900, TraesCS6D02G203000, TraesCS6D02G215500, TraesCS6D02G223100, TraesCS6D02G223200, TraesCS6D02G224900, TraesCS6D02G228800, TraesCS6D02G245000, TraesCS6D02G260900, TraesCS6D02G266700, TraesCS6D02G268700, TraesCS6D02G296900, TraesCS6D02G299300, TraesCS6D02G310600, TraesCS6D02G319300, TraesCS6D02G327900, TraesCS7A02G032500, TraesCS7A02G033100, TraesCS7A02G057400, TraesCS7A02G071100, TraesCS7A02G078500, TraesCS7A02G089800, TraesCS7A02G124700, TraesCS7A02G138300, TraesCS7A02G138700, TraesCS7A02G138800, TraesCS7A02G170800, TraesCS7A02G170900, TraesCS7A02G189000, TraesCS7A02G195500, TraesCS7A02G223500, TraesCS7A02G241100, TraesCS7A02G242700, TraesCS7A02G258600, TraesCS7A02G259200, TraesCS7A02G260800, TraesCS7A02G269100, TraesCS7A02G272200, TraesCS7A02G276000, TraesCS7A02G281700, TraesCS7A02G287400, TraesCS7A02G298100, TraesCS7A02G334200, TraesCS7A02G364400, TraesCS7A02G454300, TraesCS7A02G473900, TraesCS7A02G492900, TraesCS7A02G520500, TraesCS7A02G520600, TraesCS7A02G549100, TraesCS7A02G549200, TraesCS7A02G557300, TraesCS7B02G018600, TraesCS7B02G034600, TraesCS7B02G040400, TraesCS7B02G075800, TraesCS7B02G076000, TraesCS7B02G112500, TraesCS7B02G142500, TraesCS7B02G148900, TraesCS7B02G158800, TraesCS7B02G167300, TraesCS7B02G169800, TraesCS7B02G173700, TraesCS7B02G178500, TraesCS7B02G187600, TraesCS7B02G249700, TraesCS7B02G315000, TraesCS7B02G418500, TraesCS7B02G418600, TraesCS7B02G418900, TraesCS7B02G472400, TraesCS7B02G472500, TraesCS7D02G019000, TraesCS7D02G029700, TraesCS7D02G051000, TraesCS7D02G063900, TraesCS7D02G068300, TraesCS7D02G073700, TraesCS7D02G076000, TraesCS7D02G076600, TraesCS7D02G106000, TraesCS7D02G128100, TraesCS7D02G140600, TraesCS7D02G152400, TraesCS7D02G154100, TraesCS7D02G171500, TraesCS7D02G208100, TraesCS7D02G240100, TraesCS7D02G262000, TraesCS7D02G267400, TraesCS7D02G280200, TraesCS7D02G383600, TraesCS7D02G408300, TraesCS7D02G443400, TraesCS7D02G446400, TraesCS7D02G446900, TraesCS7D02G460700, TraesCS7D02G468600, TraesCS7D02G480600, TraesCS7D02G485800, TraesCS7D02G490100, TraesCS7D02G498100, TraesCS7D02G535400, TraesCS7D02G535500, TraesCS7D02G538600, TraesCS7D02G553300, TraesCSU02G032400, TraesCSU02G032500, TraesCSU02G047800, TraesCSU02G099900, TraesCSU02G152500, TraesCSU02G154700, TraesCSU02G163900, TraesCSU02G249900
Oryza sativa Japonica Group genes: CPK13, CPK5, RBOHE, RBOHF